Alternate Carbon Metabolism in Sulfurimonas autotrophica DSM 16294
Subsystem of EMBL GEMs Sulfurimonas autotrophica DSM 16294, a genome-scale metabolic model of Sulfurimonas autotrophica DSM 16294. It holds 40 reactions and 29 genes.
The model file names no subsystems; reactions are grouped by the subsystem or pathway that their identifiers have in BiGG, VMH, KEGG or MetaCyc, so a group may be only a fragment of its pathway.

reaction | equation | compartment | EC | gene rule | PMID
A5PISO: Arabinose-5-phosphate isomerase | D-Ribulose 5-phosphate <=> D-Arabinose 5-phosphate | cytosol | 5.3.1.13 | WP_013326003.1 | -
ACM6PH: N-acetylmuramate 6-phosphate hydrolase | N-acetylmuramate 6-phosphate + H2O => N-Acetyl-D-glucosamine 6-phosphate + D-Lactate | cytosol | 4.2.1.126 | - | -
AMANAPEr: N-acetylmannosamine 6-phosphate epimerase | N-Acetyl-D-mannosamine 6-phosphate <=> N-Acetyl-D-glucosamine 6-phosphate | cytosol | 5.1.3.9 | - | -
ACNML: N-Acetylneuraminate lyase | N-Acetylneuraminate => N-Acetyl-D-mannosamine + Pyruvate | cytosol | 4.1.3.3 | - | -
AMANK: N-acetyl-D-mannosamine kinase | N-Acetyl-D-mannosamine + ATP => N-Acetyl-D-mannosamine 6-phosphate + ADP + H+ | cytosol | 2.7.1.60 | - | -
MCITL2: Methylisocitrate lyase | Methylisocitrate <=> Pyruvate + Succinate | cytosol | 4.1.3.30 | - | -
ALCD1: Alcohol dehydrogenase (methanol) | Methanol + NAD+ <=> Formaldehyde + H+ + NADH | cytosol | 1.1.1.244 | - | -
ALCD4: Alcohol dehydrogenase (butanol) | NAD+ + Butanol <=> Butanal + H+ + NADH | cytosol | 1.1.1, 1.1.1.- | - | -
ALDD4: Aldehyde dehydrogenase (butanal, NAD) | Butanal + H2O + NAD+ => Butyrate (n-C4:0) + 2 H+ + NADH | cytosol | - | WP_013327701.1 | -
ARABDI: L-fucose isomerase | D Arabinose <=> D-Ribulose | cytosol | 5.3.1.3 | WP_013327269.1 | -
CDGUNPD: 3,5-cyclic-nucleotide phosphodiesterase | H2O + Cyclic diguanosine monophosphate => H+ + 5-Phosphoguanylyl(3->5)guanosine | cytosol | - | WP_013325850.1 or WP_013325874.1 or WP_013326814.1 or WP_013327262.1 or WP_013327520.1 or WP_013327876.1 or WP_083778296.1 or WP_083778305.1 | -
FAO4: Fatty acid oxidation (Butanoyl-CoA ) | Butanoyl-CoA + FAD + H2O + NAD+ => Acetoacetyl-CoA + FADH2 + H+ + NADH | cytosol | - | - | -
FFSD: Beta-fructofuranosidase | H2O + Sucrose 6-phosphate => D-Fructose + D-Glucose 6-phosphate | cytosol | 3.2.1.26 | WP_013325861.1 | -
XYLI2: Xylose isomerase | D-Glucose <=> D-Fructose | cytosol | 5.3.1.5 | - | -
PGMT: Phosphoglucomutase | D-Glucose 1-phosphate <=> D-Glucose 6-phosphate | cytosol | 5.4.2.5 | WP_013326276.1 | -
FRUK: Fructose-1-phosphate kinase | ATP + D-Fructose 1-phosphate => ADP + D-Fructose 1,6-bisphosphate + H+ | cytosol | 2.7.1.56 | - | -
G3PD2: Glycerol-3-phosphate dehydrogenase (NADP) | Glycerol 3-phosphate + NADP+ <=> Dihydroxyacetone phosphate + H+ + NADPH | cytosol | 1.1.1.94 | WP_013327229.1 | -
TGBPA: Tagatose-bisphosphate aldolase | D-Tagatose 1,6-biphosphate <=> Dihydroxyacetone phosphate + Glyceraldehyde 3-phosphate | cytosol | 4.1.2.40 | - | -
GLTPD: Galactitol-1-phosphate dehydrogenase | Galactitol 1-phosphate + NAD+ <=> H+ + NADH + D-Tagatose 6-phosphate | cytosol | 1.1.1.251, 1.1.1. | - | -
PFK_2: Phosphofructokinase | ATP + D-Tagatose 6-phosphate => ADP + H+ + D-Tagatose 1,6-biphosphate | cytosol | 2.7.1.56 | WP_013327397.1 | -
LCADi: Lactaldehyde dehydrogenase | H2O + L-Lactaldehyde + NAD+ => 2 H+ + L-Lactate + NADH | cytosol | 1.2.1.22 | WP_013327701.1 | -
LCARS: Lacaldehyde reductase (S-propane-1,2-diol forming) | H+ + L-Lactaldehyde + NADH <=> (S)-Propane-1,2-diol + NAD+ | cytosol | 1.1.1.77 | - | -
MCITS: 2-methylcitrate synthase | H2O + Oxaloacetate + Propanoyl-CoA => 2-Methylcitrate + CoA + H+ | cytosol | 2.3.3.5 | - | -
MCITD: 2-methylcitrate dehydratase | 2-Methylcitrate => Cis-2-Methylaconitate + H2O | cytosol | 4.2.1.79 | - | -
MICITDr: 2-methylisocitrate dehydratase | Cis-2-Methylaconitate + H2O <=> Methylisocitrate | cytosol | 4.2.1.99 | WP_013326911.1 | -
PGLYCP: Phosphoglycolate phosphatase | 2-Phosphoglycolate + H2O => Glycolate + Phosphate | cytosol | 3.1.3.18 | WP_013326825.1 or WP_013327739.1 | -
PMANM: Phosphomannomutase | D-Mannose 1-phosphate <=> D-Mannose 6-phosphate | cytosol | 5.4.2.8 | WP_013326452.1 | -
MAN6PI: Mannose-6-phosphate isomerase | D-Mannose 6-phosphate <=> D-Fructose 6-phosphate | cytosol | 5.3.1.8 | WP_013326277.1 or WP_013327309.1 | -
MN6PP: Mannose 6-phosphate phosphatase | H2O + D-Mannose 6-phosphate => D-Mannose + Phosphate | cytosol | - | WP_013326183.1 | -
HEX4: Hexokinase (D-mannose:ATP) | ATP + D-Mannose => ADP + H+ + D-Mannose 6-phosphate | cytosol | 2.7.1.7 | - | -
PPM2: Phosphopentomutase 2 (deoxyribose) | 2-Deoxy-D-ribose 1-phosphate <=> 2-Deoxy-D-ribose 5-phosphate | cytosol | 5.4.2.7 | - | -
DRPA: Deoxyribose-phosphate aldolase | 2-Deoxy-D-ribose 5-phosphate => Acetaldehyde + Glyceraldehyde 3-phosphate | cytosol | 4.1.2.4 | - | -
ALDD2x: Aldehyde dehydrogenase (acetaldehyde, NAD) | Acetaldehyde + H2O + NAD+ => Acetate + 2 H+ + NADH | cytosol | 1.2.1.5 | WP_013327701.1 | -
PTA2: Phosphate acetyltransferase | Phosphate + Propanoyl-CoA => CoA + Propanoyl phosphate | cytosol | 2.3.1.8 | WP_013326448.1 | -
PPAKr: Propionate kinase | ADP + Propanoyl phosphate <=> ATP + Propionate (n-C3:0) | cytosol | 2.7.2.15 | WP_013326449.1 | -
SUCR: Sucrose hydrolyzing enzyme | H2O + Sucrose => D-Fructose + D-Glucose | cytosol | 3.2.1.48 | WP_013325861.1 | -
UDPG4E: UDPglucose 4-epimerase | UDPglucose <=> UDPgalactose | cytosol | 5.1.3.2 | WP_013325948.1 or WP_013327292.1 or WP_013327301.1 | -
UGLT: UDPglucose--hexose-1-phosphate uridylyltransferase | Alpha-D-Galactose 1-phosphate + UDPglucose <=> D-Glucose 1-phosphate + UDPgalactose | cytosol | 2.7.7.12 | WP_013326280.1 | -
XYLI1: Xylose isomerase | D-Xylose <=> D-Xylulose | cytosol | 5.3.1.5 | - | -
XYLK: Xylulokinase | ATP + D-Xylulose => ADP + H+ + D-Xylulose 5-phosphate | cytosol | 2.7.1.17 | WP_013327317.1 | -

Genes: WP_013326003.1, WP_013327701.1, WP_013327269.1, WP_013325850.1, WP_013325874.1, WP_013326814.1, WP_013327262.1, WP_013327520.1, WP_013327876.1, WP_083778296.1, WP_083778305.1, WP_013325861.1, WP_013327229.1, WP_013326277.1, WP_013327309.1, WP_013326911.1, WP_013326183.1, WP_013327397.1, WP_013326825.1, WP_013327739.1, WP_013326276.1, WP_013326452.1, WP_013326449.1, WP_013326448.1, WP_013325948.1, WP_013327292.1, WP_013327301.1, WP_013326280.1, WP_013327317.1